Organism: Tepidibacillus decaturensis. Proteins placed by automatic annotation (unreviewed entries).

Other members. Genes: U473_02345 (A0A135L299)

Pathway: hopanoid biosynthesis (secondary metabolite biosynthesis) in Tepidibacillus decaturensis.
